L-tryptophan biosynthesis in Mucuna pruriens

Class: Amino-acid biosynthesis. Proteins placed by automatic annotation (unreviewed entries).

Sub-pathway: L-tryptophan from chorismate
Step 4 of 5: indole-3-glycerol-phosphate synthase (EC 4.1.1.48). Genes: IGPS (CR513_58307, A0A371EBB0)
  1-(2-carboxyphenylamino)-1-deoxy-D-ribulose 5-phosphate + H(+) = (1S,2R)-1-C-(indol-3-yl)glycerol 3-phosphate + CO2 + H2O [RHEA:23476]
Step 5 of 5: tryptophan synthase (EC 4.2.1.20). Genes: trpB2 (CR513_62773, A0A371DZH2), TSA1 (CR513_61597, A0A371E2N4), TSB2 (CR513_43893, A0A371FCW3), TSB2 (CR513_14902, A0A371HG08)
  (1S,2R)-1-C-(indol-3-yl)glycerol 3-phosphate + L-serine = D-glyceraldehyde 3-phosphate + L-tryptophan + H2O [RHEA:10532]

Not placed at a step:
Other members. Genes: ASA1 (CR513_56268, A0A371EGE2), PAI2 (CR513_34529, A0A371G1I2)
